Organism: Zea mays Ki3
Source: MaizeGDB_E2P2_Ki3 E2P2 pathway table (computationally predicted pathway/genome database)

Reactions in order:
1. all-trans-lycopene => δ-carotene (EC 5.5.1.18)
   enzyme: lycopene epsilon-cyclase, encoded by Zm00029ab372470

Genes (1): Zm00029ab372470

This is the pathway δ-carotene biosynthesis

Identifier: PWY-5946
Pathway class: C40 Carotenoid Biosynthesis
Linked pathways: all-trans-lycopene -> trans-lycopene biosynthesis II (oxygenic phototrophs and green sulfur bacteria)
Evidence in the reference record: curator inference

Summary (from the reference record of this pathway):
General information: Carotenoids with cyclic ends are integral constituents of plants, algae and cyanobacteria photosynthetic reaction centers. Animals, including humans, cannot synthesize carotenoids, although they are an essential source of retinoids and vitamin A. These isoprenoids pigments are lipid-soluble and are involved in a variety of functions including: protection against photooxidative stress through energy-dissipation of excess light absorbed by the antenna pigments; light-harvest for photosynthesis; the prominent lutein, as well as zeaxanthin, are involved in the reduction of cataract and macular degeneration; others are exploited as coloring agents in flowers and fruits to attract pollinators (and in industry as food colorant) and agents of seed dispersal; finally they are precursors for the plant growth hormone abscisic acid and vitamin A (for a succinct review of the applications of carotenoids, see [PMID 15012246]). Carotenoids are C40 isoprenoids which consist of eight isoprene units and can be divided in two major groups: carotene and xanthophylls. Carotenes are linear or cyclized hydrocarbons such as lycopene, α-carotene and β-carotene. Xanthophylls are oxygenated derivatives (epoxy, keto or hydroxyl groups) of carotenes; for example: lutein, zeaxanthin. The carotenoid composition varies from species to species; the concentration and composition of xanthophylls are affected by light intensity and the accumulation of specific carotenoids in fruit and flower chromoplasts is a highly, developmentally regulated process [PMID 12232210, 8485401]. Important carotenoids variations are observed during fruit ripening (for review, see [PMID 10205893]). Higher plant chloroplasts typically accumulate lutein, β-carotene, violaxanthin and neoxanthin in the thylakoid membrane-bound photosystems [PMID 1885603]. β-Carotene is generally found in the reaction center where it plays a critical photoprotective role by quenching triplet chlorophyll and singlet oxygen, and can undergo rapid degradation during photooxidation. Adjacent to the reaction centers, in the core complex proteins, β-carotene and lutein can be found [PMID 1885603, 8444169]. Finally, the surrounding antenna complexes contain xanthophylls (lutein, violaxanthin and neoxanthin) [PMID 1885603, 8444169]. In the chromoplasts of ripening fruits and flower petals, and in the chloroplasts of senescing leaves, the carotenoids are found in membranes or in oil bodies or other structures within the stroma. This pathway: An important branch-point in the biosynthesis of carotenoids lies in the cyclization of the linear, pink all-trans-lycopene into carotenes with all-β-, all-ε- or mixed β and ε rings. The cyclization reactions are catalyzed by lycopene β- or ε-cyclases. These cyclases all share a conserved amino acid sequence signature and bind dinucleotides such as FAD and NADP [PMID 8837512], but otherwise share little resemblance. A single cyclization reaction by lycopene ε-cyclase results in the formation of δ-carotene. A second cyclization is performed by lycopene β-cyclase, generating α-carotene. A second cyclization by lycopene ε-cyclase is unlikely, as the ε-cyclase does not seem to be able to add a second ε ring to the monocyclic δ-carotene [PMID 8837512]. It has been postulated that the regulation of ε-cyclase, possibly through control of gene expression, determines xanthophylls composition in leaves and other plant tissues, since its products (δ-carotene) is destined to the α-carotene branch [PMID 10205893].
